Lysine biosynthesis II

Organism: Arabidopsis thaliana
Source: Plant Reactome R-ATH-1119283; GO: obsolete L-lysine biosynthetic process via diaminopimelate and L-2-acetamido-6-oxoheptanedioate (GO:0033360)

Inferred computationally, by protein orthology, from the curated rice pathway; names of forms and residue numbers follow that pathway's proteins.

Parent pathway: Amino acid biosynthesis

Steps, following the curated links (steps without a link are placed after those that make their inputs):

Reaction 1: aspartate kinase
Inputs: L-Asp + ATP
Outputs: L-aspartyl-4-phosphate + ADP
Compartment: cytosol
Catalyst: aspartate kinase, aspartate kinase activity (EC 2.7.2.4)
Where:
  L-Asp = L-aspartate(1-)
  L-aspartyl-4-phosphate = 4-phospho-L-aspartic acid
  aspartate kinase = any of Homologues of aspartokinase (LOC_OS03G63330.1), Homologues of bifunctional aspartokinase/homoserine dehydrogenase (LOC_OS08G25390.1)
  Homologues of aspartokinase (LOC_OS03G63330.1) = any of CARAB-AK-LYS, AK-LYS1, AK3
  Homologues of bifunctional aspartokinase/homoserine dehydrogenase (LOC_OS08G25390.1) = any of AK-HSDH I, AK-HSDH II
Leads to: step 2
Leads on, in another pathway, to: aspartate-semialdehyde dehydrogenase plastidic (in Lysine biosynthesis VI)

Reaction 2: aspartate-semialdehyde dehydrogenase
Inputs: L-aspartyl-4-phosphate + NADPH + H+
Outputs: L-aspartate-semialdehyde + NADP+ + Pi
Compartment: cytosol
Catalyst: aspartate-semialdehyde dehydrogenase, aspartate-semialdehyde dehydrogenase (NADP+) activity (EC 1.2.1.11)
Where:
  L-aspartate-semialdehyde = L-aspartic 4-semialdehyde
  aspartate-semialdehyde dehydrogenase = any of AT2G19940, AT1G14810
Leads to: step 3
Leads on, in another pathway, to: homoserine dehydrogenase (in Homoserine biosynthesis)

Reaction 3: dihydrodipicolinate synthase
Inputs: L-aspartate-semialdehyde + PYR
Outputs: L-2,3-dihydrodipicolinate + 2 H2O
Compartment: cytosol
Catalyst: Homologues of dihydrodipicolinate synthase (LOC_OS04G48540.1), 4-hydroxy-tetrahydrodipicolinate synthase activity (EC 4.3.3.7)
Where:
  PYR = pyruvate
  L-2,3-dihydrodipicolinate = (S)-2,3-dihydrodipicolinic acid
  Homologues of dihydrodipicolinate synthase (LOC_OS04G48540.1) = any of DHDPS2, DHDPS1
Leads to: step 4
Leads on, in another pathway, to: dihydrodipicolinate reductase plastidic (in Lysine biosynthesis VI)

Reaction 4: dihydrodipicolinate reductase
Inputs: L-2,3-dihydrodipicolinate + NAD(P)H + H+
Outputs: tetrahydrodipicolinate + NAD(P)+
Compartment: cytosol
Catalyst: dihydrodipicolinate reductase, 4-hydroxy-tetrahydrodipicolinate reductase activity (EC 1.17.1.8)
Where:
  NAD(P)H = any of NADH, NADPH
  tetrahydrodipicolinate = (S)-2,3,4,5-tetrahydrodipicolinate(2-)
  NAD(P)+ = any of NAD+, NADP+
  dihydrodipicolinate reductase = any of CRR1, AT2G19940, Homologues of dihydrodipicolinate reductase (LOC_OS02G24020.1), HCF244, Homologues of glyceraldehyde-3-phosphate dehydrogenase (LOC_OS04G40950.1), Homologues of glyceraldehyde-3-phosphate dehydrogenase (LOC_OS06G45590.1), Homologues of glyceraldehyde-3-phosphate dehydrogenase (LOC_OS08G03290.1)
  Homologues of dihydrodipicolinate reductase (LOC_OS02G24020.1) = any of AT2G44040, AT3G59890
  Homologues of glyceraldehyde-3-phosphate dehydrogenase (LOC_OS04G40950.1) = any of GAPC2, GAPC1
  Homologues of glyceraldehyde-3-phosphate dehydrogenase (LOC_OS06G45590.1) = any of GAPCP-2, GAPCP-1
  Homologues of glyceraldehyde-3-phosphate dehydrogenase (LOC_OS08G03290.1) = any of GAPC2, GAPC1
Leads on, in another pathway, to: diaminopimelate aminotransferase plastidic (in Lysine biosynthesis VI)

Reaction 5: diaminopimelate decarboxylase
Inputs: meso-diaminopimelate
Outputs: CO2 + L-Lys
Compartment: cytosol
Catalyst: Homologues of pyridoxal-dependent decarboxylase protein (LOC_OS02G24354.1), diaminopimelate decarboxylase activity (EC 4.1.1.20)
Where:
  meso-diaminopimelate = meso-2,6-diaminopimelic acid
  L-Lys = L-lysinium(1+)
  Homologues of pyridoxal-dependent decarboxylase protein (LOC_OS02G24354.1) = any of AT5G11880, AT3G14390

Participating genes (19): AK-HSDH I, AK-HSDH II, AK-LYS1, AK3, AT1G14810, AT2G19940, AT2G44040, AT3G14390, AT3G59890, AT5G11880, CARAB-AK-LYS, CRR1, DHDPS1, DHDPS2, GAPC1, GAPC2, GAPCP-1, GAPCP-2, HCF244